Valine, leucine, and isoleucine metabolism in Sphingopyxis flava R11H
Subsystem of EMBL GEMs Sphingopyxis flava R11H, a genome-scale metabolic model of Sphingopyxis flava R11H. It holds 17 reactions and 13 genes.
The model file names no subsystems; reactions are grouped by the subsystem or pathway that their identifiers have in BiGG, VMH, KEGG or MetaCyc, so a group may be only a fragment of its pathway.

1. Acetolactate synthase, EC 2.2.1.6
   H+ + 2 Pyruvate => (S)-2-Acetolactate + CO2  (cytosol)
   Genes: WP_053553711.1 and WP_079636914.1

2. Ketol-acid reductoisomerase (2,3-dihydroxy-3-methylbutanoate), EC 1.1.1.86
   (R)-2,3-Dihydroxy-3-methylbutanoate + Nicotinamide adenine dinucleotide phosphate <=> (S)-2-Acetolactate + H+ + Nicotinamide adenine dinucleotide phosphate - reduced  (cytosol)
   Genes: WP_079636594.1

3. Dihydroxy-acid dehydratase (2,3-dihydroxy-3-methylbutanoate), EC 4.2.1.9
   (R)-2,3-Dihydroxy-3-methylbutanoate => 3-Methyl-2-oxobutanoate + H2O  (cytosol)
   Genes: WP_079638398.1

4. 2-isopropylmalate synthase, EC 2.3.3.13
   3-Methyl-2-oxobutanoate + Acetyl-CoA + H2O => 3-Carboxy-3-hydroxy-4-methylpentanoate + Coenzyme A + H+  (cytosol)
   Genes: WP_079636599.1

5. 2-isopropylmalate hydratase, EC 4.2.1.33
   2-Isopropylmaleate + H2O <=> 3-Carboxy-3-hydroxy-4-methylpentanoate  (cytosol)
   Genes: WP_079638562.1 or (WP_079636755.1 and WP_079638562.1) or (WP_079638562.1 and WP_079638563.1)

6. Valine dehydrogenase, EC 1.4.1.23, 1.4.1.9
   H2O + Nicotinamide adenine dinucleotide + L-Valine <=> 3-Methyl-2-oxobutanoate + H+ + Nicotinamide adenine dinucleotide - reduced + Ammonium  (cytosol)
   Genes: WP_079636622.1

7. Valine transaminase, EC 2.6.1.6
   2-Oxoglutarate + L-Valine <=> 3-Methyl-2-oxobutanoate + L-Glutamate  (cytosol)
   Genes: WP_079639876.1

8. Isoleucine transaminase, EC 2.6.1.42
   2-Oxoglutarate + L-Isoleucine <=> (S)-3-Methyl-2-oxopentanoate + L-Glutamate  (cytosol)
   Genes: WP_079639876.1

9. Leucine transaminase, EC 2.6.1.67
   2-Oxoglutarate + L-Leucine <=> 4-Methyl-2-oxopentanoate + L-Glutamate  (cytosol)
   Genes: WP_079639876.1

10. L leucine dehydrogenase, EC 1.4.1.9
   H2O + L-Leucine + Nicotinamide adenine dinucleotide <=> 4-Methyl-2-oxopentanoate + H+ + Nicotinamide adenine dinucleotide - reduced + Ammonium  (cytosol)
   Genes: WP_079636622.1

11. 3-isopropylmalate dehydrogenase, EC 1.1.1.85
   3-Carboxy-2-hydroxy-4-methylpentanoate + Nicotinamide adenine dinucleotide => 3-Carboxy-4-methyl-2-oxopentanoate + H+ + Nicotinamide adenine dinucleotide - reduced  (cytosol)
   Genes: WP_079637374.1

12. 2-Oxo-4-methyl-3-carboxypentanoate decarboxylation, EC 1.1.1.85
   3-Carboxy-4-methyl-2-oxopentanoate + H+ => 4-Methyl-2-oxopentanoate + CO2  (cytosol)
   Genes: none (spontaneous)

13. 3-isopropylmalate dehydratase, EC 4.2.1.33
   3-Carboxy-2-hydroxy-4-methylpentanoate <=> 2-Isopropylmaleate + H2O  (cytosol)
   Genes: WP_079638562.1 or (WP_079636755.1 and WP_079638562.1) or (WP_079638562.1 and WP_079638563.1)

14. L-threonine deaminase, EC 4.3.1.19
   L-Threonine => 2-Oxobutanoate + Ammonium  (cytosol)
   Genes: WP_079637112.1 or WP_079638388.1

15. 2-aceto-2-hydroxybutanoate synthase, EC 2.2.1.6
   2-Oxobutanoate + H+ + Pyruvate => (S)-2-Aceto-2-hydroxybutanoate + CO2  (cytosol)
   Genes: WP_053553711.1 and WP_079636914.1

16. Ketol-acid reductoisomerase (2-Acetolactate), EC 1.1.1.86
   (S)-2-Aceto-2-hydroxybutanoate + H+ + Nicotinamide adenine dinucleotide phosphate - reduced <=> (R)-2,3-Dihydroxy-3-methylpentanoate + Nicotinamide adenine dinucleotide phosphate  (cytosol)
   Genes: WP_079636594.1

17. Dihydroxy-acid dehydratase (2,3-dihydroxy-3-methylpentanoate), EC 4.2.1.9
   (R)-2,3-Dihydroxy-3-methylpentanoate => (S)-3-Methyl-2-oxopentanoate + H2O  (cytosol)
   Genes: WP_079638398.1